Organism: Melioribacter roseus P3M-2. Proteins placed by automatic annotation (unreviewed entries).

Sub-pathway: malonyl-CoA from acetyl-CoA
Step 1 of 1: biotin carboxylase (EC 6.3.4.14). Genes: MROS_2291 (I7A6L6)
  N(6)-biotinyl-L-lysyl-[protein] + hydrogencarbonate + ATP = N(6)-carboxybiotinyl-L-lysyl-[protein] + ADP + phosphate + H(+) [RHEA:13501]
Step 1 of 1: acetyl-CoA carboxytransferase (EC 2.1.3.15). Genes: accD (MROS_2414, I6ZUF8), accA (MROS_0294, I6ZWV1)
  N(6)-carboxybiotinyl-L-lysyl-[protein] + acetyl-CoA = N(6)-biotinyl-L-lysyl-[protein] + malonyl-CoA [RHEA:54728]

Pathway: malonyl-CoA biosynthesis (lipid metabolism) in Melioribacter roseus P3M-2.
